# lipid metabolism > FA synthesis and FA elongation > ACP protein

Organism: Chlamydomonas reinhardtii
Source: MapMan bin assignment (MapMan 3, JGI v5.5)

Genes assigned to this bin (2):
- CHLRE_13g577100v5 (uncharacterized protein)
- CHLRE_16g673109v5 (uncharacterized protein)

Identifier: 11.1.12
Parent bin: lipid metabolism > FA synthesis and FA elongation
